A KEGG organism pathway
Organism: Neoarius graeffei (lesser salmon catfish) (Eukaryotes > Animals > Fishes > Siluriformes)
Derived from the reference map by orthology, which does not show that the pathway is active here.

Reaction sequence 1 (genes listed for only part of it)
(1) L-Methionine => S-Adenosyl-L-methionine. Orthophosphate + Diphosphate + S-Adenosyl-L-methionine <=> ATP + L-Methionine + H2O (R00177, EC 2.5.1.6). Catalysed by S-adenosylmethionine synthetase: mat2ab (132872205), mat2aa (132873698), mat1a (132888635), mat2b (132895601).
(2) S-Adenosyl-L-methionine => S-Adenosylmethioninamine. S-Adenosyl-L-methionine + H+ <=> S-Adenosylmethioninamine + CO2 (R00178, EC 4.1.1.50). Catalysed by S-adenosylmethionine decarboxylase: amd1 (132881442).
(3) S-Adenosylmethioninamine => 5'-Methylthioadenosine. S-Adenosylmethioninamine + Putrescine <=> 5'-Methylthioadenosine + Spermidine (R01920, EC 2.5.1.16). Catalysed by spermidine synthase: srm (132896271).
(4) 5'-Methylthioadenosine => 5-Methylthio-D-ribose. Reaction R01401. No gene is listed for this step.
(5) 5-Methylthio-D-ribose => S-Methyl-5-thio-D-ribose 1-phosphate. Reaction R04143. No gene is listed for this step.
Alternative to steps 4-5: 5'-Methylthioadenosine => S-Methyl-5-thio-D-ribose 1-phosphate. 5'-Methylthioadenosine + Orthophosphate <=> Adenine + S-Methyl-5-thio-D-ribose 1-phosphate (R01402, EC 2.4.2.28). Catalysed by 5'-methylthioadenosine phosphorylase: mtap (132889807); purine-nucleoside/S-methyl-5'-thioadenosine phosphorylase / adenosine deaminase: lacc1 (132891852).
(6) S-Methyl-5-thio-D-ribose 1-phosphate <=> S-Methyl-5-thio-D-ribulose 1-phosphate (R04420, EC 5.3.1.23). Catalysed by methylthioribose-1-phosphate isomerase: mri1 (132866814).
(7) S-Methyl-5-thio-D-ribulose 1-phosphate => 2,3-Diketo-5-methylthiopentyl-1-phosphate. S-Methyl-5-thio-D-ribulose 1-phosphate <=> 2,3-Diketo-5-methylthiopentyl-1-phosphate + H2O (R07392, EC 4.2.1.109). Catalysed by methylthioribulose-1-phosphate dehydratase: apip (132875313).
(8) 2,3-Diketo-5-methylthiopentyl-1-phosphate => 2-Hydroxy-3-keto-5-methylthiopentenyl-1-phosphate. Reaction R07393. No gene is listed for this step.
(9) 2-Hydroxy-3-keto-5-methylthiopentenyl-1-phosphate => 1,2-Dihydroxy-5-(methylthio)pent-1-en-3-one. Reaction R07394. No gene is listed for this step.
Alternative to steps 8-9: 2,3-Diketo-5-methylthiopentyl-1-phosphate => 1,2-Dihydroxy-5-(methylthio)pent-1-en-3-one. 2,3-Diketo-5-methylthiopentyl-1-phosphate + H2O <=> 1,2-Dihydroxy-5-(methylthio)pent-1-en-3-one + Orthophosphate (R07395, EC 3.1.3.77). Catalysed by enolase-phosphatase E1: enoph1 (132873472).
(10) 1,2-Dihydroxy-5-(methylthio)pent-1-en-3-one => 4-Methylthio-2-oxobutanoic acid. 1,2-Dihydroxy-5-(methylthio)pent-1-en-3-one + Oxygen <=> 4-Methylthio-2-oxobutanoic acid + Formate (R07364, EC 1.13.11.54). Catalysed by 1,2-dihydroxy-3-keto-5-methylthiopentene dioxygenase: adi1 (132894614).
(11) 4-Methylthio-2-oxobutanoic acid => L-Methionine. 4-Methylthio-2-oxobutanoic acid + L-Glutamate <=> L-Methionine + 2-Oxoglutarate (R07396, EC 2.6.1.5). Catalysed by tyrosine aminotransferase: tat (132887435).

Reaction sequence 2
(1) L-Methionine => S-Adenosyl-L-methionine. Reaction R00177 (mat2ab, mat2aa, mat1a, mat2b), as in step 1 of reaction sequence 1.
(2) S-Adenosyl-L-methionine => S-Adenosyl-L-homocysteine. S-Adenosyl-L-methionine + DNA cytosine <=> S-Adenosyl-L-homocysteine + 5-Methylcytosine in DNA (R04858, EC 2.1.1.37). Catalysed by DNA (cytosine-5)-methyltransferase 1: dnmt1 (132900479); DNA (cytosine-5)-methyltransferase 3: 132881277, dnmt3ab (132894381).
(3) S-Adenosyl-L-homocysteine => L-Homocysteine. S-Adenosyl-L-homocysteine + H2O <=> Adenosine + L-Homocysteine (R00192, EC 3.13.2.1). Catalysed by adenosylhomocysteinase: ahcyl2b (132869766), ahcy (132884985), ahcyl2a (132889931), ahcyl1 (132893168).
(4) L-Serine + L-Homocysteine => L-Cystathionine. L-Serine + L-Homocysteine <=> L-Cystathionine + H2O (R01290, EC 4.2.1.22). Catalysed by cystathionine beta-synthase: cbsa (132866155), 132892095.

Further reactions
L-Cystathionine => L-Homocysteine. L-Cystathionine + H2O <=> L-Homocysteine + Ammonia + Pyruvate (R01286, EC 4.4.1.13). Catalysed by kynurenine---oxoglutarate transaminase / cysteine-S-conjugate beta-lyase / glutamine---phenylpyruvate transaminase: 132875513, 132885266.
L-Homocysteine => L-Methionine. 5-Methyltetrahydrofolate + L-Homocysteine <=> Tetrahydrofolate + L-Methionine (R00946, EC 2.1.1.13). Catalysed by 5-methyltetrahydrofolate--homocysteine methyltransferase: mtr (132898585).
4-Methylthio-2-oxobutanoic acid => L-Methionine. L-Methionine + H2O + Oxygen <=> 4-Methylthio-2-oxobutanoic acid + Ammonia + Hydrogen peroxide (R00648, EC 1.4.3.2). Catalysed by L-amino-acid oxidase: 132901438, 132901439, 132901440.
S-Adenosyl-L-methionine => S-Adenosyl-L-homocysteine. S-Adenosyl-L-methionine + Glycine <=> S-Adenosyl-L-homocysteine + Sarcosine (R00367, EC 2.1.1.20). Catalysed by glycine N-methyltransferase: gnmt (132894627).
S-Adenosylmethioninamine => 5'-Methylthioadenosine. S-Adenosylmethioninamine + Spermidine <=> 5'-Methylthioadenosine + Spermine (R02869, EC 2.5.1.22). Catalysed by spermine synthase: 132888819, sms (132895493).
1,2-Dihydroxy-5-(methylthio)pent-1-en-3-one => 3-(Methylthio)propanoate. 1,2-Dihydroxy-5-(methylthio)pent-1-en-3-one + Oxygen <=> 3-(Methylthio)propanoate + Formate + CO (R07363, EC 1.13.11.53). Catalysed by 1,2-dihydroxy-3-keto-5-methylthiopentene dioxygenase: adi1.
L-Homocysteine => L-Methionine. Betaine + L-Homocysteine <=> N,N-Dimethylglycine + L-Methionine (R02821, EC 2.1.1.5). Catalysed by betaine-homocysteine S-methyltransferase: bhmt (132895148).
L-Homocysteine => L-Methionine. S-Methyl-L-methionine + L-Homocysteine <=> 2 L-Methionine (R11063, EC 2.1.1.10). Catalysed by homocysteine S-methyltransferase: zgc:172121 (132885311).
2-Oxobutanoate <=> (S)-2-Aminobutanoate. (S)-2-Aminobutanoate + 2-Oxoglutarate <=> 2-Oxobutanoate + L-Glutamate (R10991, EC 2.6.1.42). Catalysed by branched-chain amino acid aminotransferase: bcat2 (132868927), bcat1 (132869921).
(S)-2-Aminobutanoate => gamma-L-Glutamyl-L-2-aminobutyrate. ATP + L-Glutamate + (S)-2-Aminobutanoate <=> ADP + Orthophosphate + gamma-L-Glutamyl-L-2-aminobutyrate (R10993, EC 6.3.2.2). Catalysed by glutamate---cysteine ligase catalytic subunit: gclc (132889166); glutamate---cysteine ligase regulatory subunit: gclm (132893222).
gamma-L-Glutamyl-L-2-aminobutyrate => Ophthalmate. ATP + gamma-L-Glutamyl-L-2-aminobutyrate + Glycine <=> ADP + Orthophosphate + Ophthalmate (R10994, EC 6.3.2.3). Catalysed by glutathione synthase: 132896820, 132896821.
2-Oxobutanoate <=> (S)-2-Aminobutanoate. L-Alanine + 2-Oxobutanoate <=> Pyruvate + (S)-2-Aminobutanoate (R10992, EC 2.6.1.44). Catalysed by alanine-glyoxylate transaminase / (R)-3-amino-2-methylpropionate-pyruvate transaminase: agxt2 (132894844).
L-Cysteine <=> Pyruvate. L-Cysteine + H2O <=> Hydrogen sulfide + Pyruvate + Ammonia (R00782, EC 4.4.1.13). Catalysed by kynurenine---oxoglutarate transaminase / cysteine-S-conjugate beta-lyase / glutamine---phenylpyruvate transaminase: 132875513, 132885266.
L-Cysteine => 3-Sulfino-L-alanine. L-Cysteine + Oxygen <=> 3-Sulfino-L-alanine (R00893, EC 1.13.11.20). Catalysed by cysteine dioxygenase: cdo1 (132892531).
3-Sulfino-L-alanine => 3-Sulfinylpyruvate. 3-Sulfino-L-alanine + 2-Oxoglutarate <=> 3-Sulfinylpyruvate + L-Glutamate (R02619, EC 2.6.1.1). Catalysed by aspartate aminotransferase, cytoplasmic: got1 (132889416), got1l1 (132892880); aspartate aminotransferase, mitochondrial: got2a (132888029).
L-Cysteine <=> Mercaptopyruvate. L-Cysteine + 2-Oxoglutarate <=> Mercaptopyruvate + L-Glutamate (R00895, EC 2.6.1.3). Catalysed by cysteine transaminase: zgc:110843 (132882057), cisd1 (132889413).
Mercaptopyruvate => 3-Mercaptolactate. 3-Mercaptolactate + NAD+ <=> Mercaptopyruvate + NADH + H+ (R03104, EC 1.1.1.27). Catalysed by L-lactate dehydrogenase: ldhba (132869928), ldhbb (132881913), ldha (132881968), 132887364.
Mercaptopyruvate => Pyruvate. Mercaptopyruvate + Thioredoxin <=> Hydrogen sulfide + Pyruvate + Thioredoxin disulfide (R03105, EC 2.8.1.2). Catalysed by thiosulfate/3-mercaptopyruvate sulfurtransferase: 132870583, 132870588.
L-Cysteine <=> Mercaptopyruvate. L-Cysteine + 2-Oxoglutarate <=> Mercaptopyruvate + Glutamate (R00896, EC 2.6.1.1). Catalysed by aspartate aminotransferase, cytoplasmic: got1, got1l1; aspartate aminotransferase, mitochondrial: got2a.
L-Cysteate <=> 3-Sulfopyruvate. L-Cysteate + 2-Oxoglutarate <=> 3-Sulfopyruvate + L-Glutamate (R02433, EC 2.6.1.1). Catalysed by aspartate aminotransferase, cytoplasmic: got1, got1l1; aspartate aminotransferase, mitochondrial: got2a.
L-Cystine => Thiocysteine. L-Cystine + H2O <=> Pyruvate + Ammonia + Thiocysteine (R02408, EC 4.4.1.13). Catalysed by kynurenine---oxoglutarate transaminase / cysteine-S-conjugate beta-lyase / glutamine---phenylpyruvate transaminase: 132875513, 132885266.
L-Serine => Dehydroalanine. L-Serine <=> Dehydroalanine + H2O (R00590, EC 4.3.1.17). Catalysed by L-serine/L-threonine ammonia-lyase: sdsl (132894226).
O-Phospho-L-serine <=> 3-Phosphonooxypyruvate. O-Phospho-L-serine + 2-Oxoglutarate <=> 3-Phosphonooxypyruvate + L-Glutamate (R04173, EC 2.6.1.52). Catalysed by phosphoserine aminotransferase: psat1 (132872172), 132893620.
3-Phosphonooxypyruvate <=> 3-Phospho-D-glycerate. 3-Phospho-D-glycerate + NAD+ <=> 3-Phosphonooxypyruvate + NADH + H+ (R01513, EC 1.1.1.95). Catalysed by D-3-phosphoglycerate dehydrogenase / 2-oxoglutarate reductase: phgdh (132891988).
(2R)-3-Sulfolactate <=> 3-Sulfopyruvate. (2R)-3-Sulfolactate + NAD+ <=> 3-Sulfopyruvate + NADH + H+ (R07136, EC 1.1.1.37). Catalysed by malate dehydrogenase: mdh1aa (132866371), mdh1ab (132894113); malate dehydrogenase: mdh2 (132873548).

The pathway described above: Cysteine and methionine metabolism - Neoarius graeffei (lesser salmon catfish)
KEGG pathway ngra00270
Class: Metabolism > Amino acid metabolism

Modules complete in this genome
Methionine degradation (M00035)
Methionine salvage pathway (M00034)
